Glyoxylate Metabolism in Cohnella panacarvi Gsoil 349
Subsystem of EMBL GEMs Cohnella panacarvi Gsoil 349, a genome-scale metabolic model of Cohnella panacarvi Gsoil 349. It holds 3 reactions and 2 genes.
The model file names no subsystems; reactions are grouped by the subsystem or pathway that their identifiers have in BiGG, VMH, KEGG or MetaCyc, so a group may be only a fragment of its pathway.

1. Glyoxalate carboligase, EC 4.1.1.47
   2 Glyoxylate + H+ → 2-Hydroxy-3-oxopropanoate + CO2  (cytosol)

2. Glycerate kinase, EC 2.7.1.31
   ATP + (R)-Glycerate → 3-Phospho-D-glycerate + ADP + H+  (cytosol)
   Genes: WP_027087930.1

3. Glycolate dehydrogenase (NAD), EC 1.1.1.79
   Glyoxylate + H+ + Nicotinamide adenine dinucleotide - reduced → Glycolate + Nicotinamide adenine dinucleotide  (cytosol)
   Genes: WP_027087715.1

Genes: WP_027087930.1, WP_027087715.1